Aplnr
Organism: Rattus norvegicus (translated from human by orthology)
Identifier: Q9JHG3
Protein name: Apelin receptor

Regulation collected from pathway and interaction resources:
- Apela (Apelin receptor early endogenous ligand) activates Aplnr [CellChatDB, CellPhoneDB, CellTalkDB, Cellinker, Guide2Pharma, HINT, ICELLNET, KEGG, connectomeDB2020, scConnect; PMID 25995451, 28663440, 29079036, 29357134, 35817871, 24316148, 28137936, 25639753, 26611206]
- Gfap (Glial fibrillary acidic protein) acts on Aplnr [Cellinker; PMID 12603839]
- A0A0G2JSI8 regulates transcription of Aplnr [HTRIdb; PMID 20610535]
- Sp1 (Transcription factor Sp1) induces transcription of Aplnr [TRRUST, DoRothEA confidence D; PMID 17309882]
- Binding partners, no direction known: Agtr1 [HINT, IntAct; PMID 21412239, 22935142]; Agtr1b [HINT, IntAct; PMID 21412239, 22935142]; Oprk1 [HINT, IntAct; PMID 22200678, 31668922]